Organism: Sphingomonas jinjuensis. Proteins placed by automatic annotation (unreviewed entries).

Sub-pathway: (S)-malate from isocitrate
Step 2 of 2: malate synthase (EC 2.3.3.9). Genes: glcB (GGQ80_000335, A0A840F3S4)
  glyoxylate + acetyl-CoA + H2O = (S)-malate + CoA + H(+) [RHEA:18181]

Pathway: glyoxylate cycle (carbohydrate metabolism) in Sphingomonas jinjuensis.
